# Benzoate degradation - Klebsiella electrica
KEGG pathway ree00362
Organism: Klebsiella electrica (Prokaryotes > Bacteria > Enterobacteria > Klebsiella)
The steps and any description are KEGG's general ones. This genome's genes are matched to them by orthology.
Class: Metabolism > Xenobiotics biodegradation and metabolism

## Catechol ortho-cleavage, catechol => 3-oxoadipate (module M00568, complete in this genome)
1. Catechol => cis,cis-Muconate. Catechol + Oxygen <=> cis,cis-Muconate (R00817, EC 1.13.11.1). Catalysed by catechol 1,2-dioxygenase: catA (electrica_02602).
2. cis,cis-Muconate <=> (S)-5-Oxo-2,5-dihydrofuran-2-acetate (R06989, EC 5.5.1.1). Catalysed by muconate cycloisomerase: catB (electrica_02604).
3. (S)-5-Oxo-2,5-dihydrofuran-2-acetate <=> 2-Oxo-2,3-dihydrofuran-5-acetate (R06990, EC 5.3.3.4). Catalysed by muconolactone D-isomerase: catC (electrica_02603).
4. 2-Oxo-2,3-dihydrofuran-5-acetate => 3-Oxoadipate. 2-Oxo-2,3-dihydrofuran-5-acetate + H2O <=> 3-Oxoadipate (R02991, EC 3.1.1.24). Catalysed by 3-oxoadipate enol-lactonase: catD_2 (electrica_02333).

## Further reactions
- Cyclohexane-1-carboxylate => trans-4-Hydroxycyclohexanecarboxylate. Cyclohexane-1-carboxylate + 2 Reduced ferredoxin + Oxygen + 2 H+ <=> trans-4-Hydroxycyclohexanecarboxylate + 2 Oxidized ferredoxin + H2O (R13327, EC 1.14.15.40). Catalysed by 3-phenylpropionate/trans-cinnamate dioxygenase ferredoxin reductase component: hcaD (electrica_01229); ferredoxin, 2Fe-2S: fdx (electrica_01255).
- 2-Hydroxy-2,4-pentadienoate => 4-Hydroxy-2-oxopentanoate. 2-Hydroxy-2,4-pentadienoate + H2O <=> 4-Hydroxy-2-oxopentanoate (R02601, EC 4.2.1.80). Catalysed by 2-keto-4-pentenoate hydratase: mhpD (electrica_02138).
- 4-Hydroxy-2-oxopentanoate => Acetaldehyde + Pyruvate. Acetaldehyde + Pyruvate <=> 4-Hydroxy-2-oxopentanoate (R00750, EC 4.1.3.39). Catalysed by 4-hydroxy 2-oxovalerate aldolase: mhpE (electrica_02140).
- Acetaldehyde <=> Acetyl-CoA. Acetaldehyde + CoA + NAD+ <=> Acetyl-CoA + NADH + H+ (R00228, EC 1.2.1.10). Catalysed by acetaldehyde dehydrogenase: mhpF (electrica_02139).
- 2-Hydroxymuconate <=> gamma-Oxalocrotonate (R03966, EC 5.3.2.6). Catalysed by 4-oxalocrotonate tautomerase: electrica_02403, pptA (electrica_02619), dmpI (electrica_04456).
- 3-Oxoadipate => 3-Oxoadipyl-CoA. Succinyl-CoA + 3-Oxoadipate <=> Succinate + 3-Oxoadipyl-CoA (R02990, EC 2.8.3.6). Catalysed by 3-oxoadipate CoA-transferase, alpha subunit: pcaI (electrica_02329); 3-oxoadipate CoA-transferase, beta subunit: pcaJ (electrica_02330).
- 3-Oxoadipyl-CoA => Succinyl-CoA + Acetyl-CoA. Succinyl-CoA + Acetyl-CoA <=> CoA + 3-Oxoadipyl-CoA (R00829, EC 2.3.1.16, 2.3.1.174). Catalysed by acetyl-CoA acyltransferase: fadI (electrica_01416), fadA (electrica_04850); 3-oxoadipyl-CoA thiolase: pcaF (electrica_02331).
- 3,4-Dihydroxybenzoate => 3-Carboxy-cis,cis-muconate. 3,4-Dihydroxybenzoate + Oxygen <=> 3-Carboxy-cis,cis-muconate (R01631, EC 1.13.11.3). Catalysed by protocatechuate 3,4-dioxygenase, alpha subunit: pcaG (electrica_02684); protocatechuate 3,4-dioxygenase, beta subunit: pcaH (electrica_02683).
- 3-Carboxy-cis,cis-muconate => 2-Carboxy-2,5-dihydro-5-oxofuran-2-acetate. 2-Carboxy-2,5-dihydro-5-oxofuran-2-acetate <=> 3-Carboxy-cis,cis-muconate (R03307, EC 5.5.1.2). Catalysed by 3-carboxy-cis,cis-muconate cycloisomerase: pcaB_2 (electrica_02332).
- 2-Carboxy-2,5-dihydro-5-oxofuran-2-acetate <=> 2-Oxo-2,3-dihydrofuran-5-acetate. 2-Carboxy-2,5-dihydro-5-oxofuran-2-acetate <=> 2-Oxo-2,3-dihydrofuran-5-acetate + CO2 (R03470, EC 4.1.1.44). Catalysed by 4-carboxymuconolactone decarboxylase: electrica_02334, electrica_02611, electrica_03066, electrica_04948.
- 4-Hydroxybenzoate <=> 3,4-Dihydroxybenzoate. 4-Hydroxybenzoate + Oxygen + NADPH + H+ <=> 3,4-Dihydroxybenzoate + NADP+ + H2O (R01298, EC 1.14.13.2). Catalysed by p-hydroxybenzoate 3-monooxygenase: pobA (electrica_04361).
- 3-Hydroxypimeloyl-CoA => 3-Oxopimeloyl-CoA. 3-Hydroxypimeloyl-CoA + NAD+ <=> 3-Oxopimeloyl-CoA + NADH + H+ (R05305, EC 1.1.1.35). Catalysed by 3-hydroxyacyl-CoA dehydrogenase / enoyl-CoA hydratase / 3-hydroxybutyryl-CoA epimerase: fadJ (electrica_01417); 3-hydroxyacyl-CoA dehydrogenase / enoyl-CoA hydratase / 3-hydroxybutyryl-CoA epimerase / enoyl-CoA isomerase: fadB (electrica_04849).
- 3-Oxopimeloyl-CoA => Glutaryl-CoA. 3-Oxopimeloyl-CoA + CoA <=> Glutaryl-CoA + Acetyl-CoA (R05586, EC 2.3.1.16). Catalysed by acetyl-CoA acyltransferase: fadI, fadA.
- Crotonoyl-CoA => (S)-3-Hydroxybutanoyl-CoA. (S)-3-Hydroxybutanoyl-CoA <=> Crotonoyl-CoA + H2O (R03026, EC 4.2.1.17). Catalysed by enoyl-CoA hydratase: paaF (electrica_02714); 3-hydroxyacyl-CoA dehydrogenase / enoyl-CoA hydratase / 3-hydroxybutyryl-CoA epimerase: fadJ; 3-hydroxyacyl-CoA dehydrogenase / enoyl-CoA hydratase / 3-hydroxybutyryl-CoA epimerase / enoyl-CoA isomerase: fadB.
- (S)-3-Hydroxybutanoyl-CoA => Acetoacetyl-CoA. (S)-3-Hydroxybutanoyl-CoA + NADP+ <=> Acetoacetyl-CoA + NADPH + H+ (R01976, EC 1.1.1.157). Catalysed by 3-hydroxybutyryl-CoA dehydrogenase: mmgB (electrica_02176), paaH (electrica_02712).
- Acetoacetyl-CoA => Acetyl-CoA. 2 Acetyl-CoA <=> CoA + Acetoacetyl-CoA (R00238, EC 2.3.1.16, 2.3.1.9). Catalysed by acetyl-CoA C-acetyltransferase: thlA_3 (electrica_00848), thlA_4 (electrica_02177); acetyl-CoA acyltransferase: fadI, fadA.

## Modules complete in this genome
- Catechol ortho-cleavage, catechol => 3-oxoadipate (M00568)
